Organism: Pannonibacter phragmitetus 31801, genome GCF_001484065.1 (Alphaproteobacteria); 4 of 7 orthologous groups of one pathway present.

- Dcd, dCTP deaminase (COG0717; EC 3.5.4.13): APZ00_RS00395 (WP_058897736.1, 364 aa)
  dCTP + H2O + H(+) = dUTP + NH4(+)
- Dut, dUTP pyrophosphatase (dUTPase) (COG0756; EC 3.6.1.23): APZ00_RS04720 (WP_058898204.1, 153 aa)
  dUTP + H2O = dUMP + diphosphate + H(+)
- ThyA, Thymidylate synthase (COG0207; EC 2.1.1.45): APZ00_RS14505 (WP_058899365.1, 264 aa)
  dUMP + (6R)-5,10-methylene-5,6,7,8-tetrahydrofolate = 7,8-dihydrofolate + dTMP
- Tmk, Thymidylate kinase (COG0125; EC 2.7.4.9): APZ00_RS18350 (WP_205630918.1, 225 aa)
  dTMP + ATP = dTDP + ADP
Not found in this genome: NrdD (COG1328), Dut2 (COG4508), ThyX (COG1351)

Pathway or system: Thymidylate biosynthesis.
